Chorismate biosynthesis in Panicum miliaceum

Class: Metabolic intermediate biosynthesis. Proteins placed by automatic annotation (unreviewed entries).

Sub-pathway: chorismate from D-erythrose 4-phosphate and phosphoenolpyruvate
Step 1 of 7: 3-deoxy-7-phosphoheptulonate synthase (EC 2.5.1.54). Genes: C2845_PM14G17330 (A0A3L6PQ62), C2845_PM04G28210 (A0A3L6QSK2), C2845_PM13G20650 (A0A3L6RN75), C2845_PM02G19710 (A0A3L6SEG9), C2845_PM02G24390 (A0A3L6SG00), C2845_PM03G13200 (A0A3L6T7H6), C2845_PM01G16980 (A0A3L6TJV4), C2845_PM01G46560 (A0A3L6TRL4)
  D-erythrose 4-phosphate + phosphoenolpyruvate + H2O = 7-phospho-2-dehydro-3-deoxy-D-arabino-heptonate + phosphate [RHEA:14717]
Step 5 of 7: shikimate kinase (EC 2.7.1.71). Genes: C2845_PM15G25960 (A0A3L6Q3E1), C2845_PM12G27120 (A0A3L6QC71), C2845_PM11G27060 (A0A3L6RX03), C2845_PM09G08630 (A0A3L6RXY9)
  shikimate + ATP = 3-phosphoshikimate + ADP + H(+) [RHEA:13121]
Step 6 of 7: 3-phosphoshikimate 1-carboxyvinyltransferase (EC 2.5.1.19). Genes: C2845_PM10G01730 (A0A3L6PJ42), C2845_PM09G01680 (A0A3L6S0G6)
  3-phosphoshikimate + phosphoenolpyruvate = 5-O-(1-carboxyvinyl)-3-phosphoshikimate + phosphate [RHEA:21256]
Step 7 of 7: chorismate synthase (EC 4.2.3.5). Genes: C2845_PM02G31370 (A0A3L6SH19), C2845_PM01G09650 (A0A3L6TJG1)
  5-O-(1-carboxyvinyl)-3-phosphoshikimate = chorismate + phosphate [RHEA:21020]

Not placed at a step:
Other members. Genes: C2845_PM08G14250 (A0A3L6QVM8), C2845_PM06G30340 (A0A3L6RC71), C2845_PM07G09520 (A0A3L6SKN1), C2845_PM05G16060 (A0A3L6T0E4), C2845_PM05G16070 (A0A3L6T0Z1)
